A KEGG organism pathway
Organism: Bernardetia litoralis (Prokaryotes > Bacteria > Bacteroidota > Bernardetia)
Genes are placed on KEGG's reference pathway by orthology. The organism may not use every step.

## Reactions
2-Oxo-3-hydroxy-4-phosphobutanoate <=> O-Phospho-4-hydroxy-L-threonine. O-Phospho-4-hydroxy-L-threonine + 2-Oxoglutarate <=> 2-Oxo-3-hydroxy-4-phosphobutanoate + L-Glutamate (R05085, EC 2.6.1.52). Catalysed by phosphoserine aminotransferase: Fleli_1926, Fleli_3749.
3-Amino-2-oxopropyl phosphate => Pyridoxine phosphate. 3-Amino-2-oxopropyl phosphate + 1-Deoxy-D-xylulose 5-phosphate <=> Pyridoxine phosphate + Orthophosphate + 2 H2O (R05838, EC 2.6.99.2). Catalysed by pyridoxine 5-phosphate synthase: Fleli_3387.
Pyridoxine phosphate => Pyridoxal phosphate. Pyridoxine phosphate + Oxygen <=> Hydrogen peroxide + Pyridoxal phosphate (R00278, EC 1.4.3.5). Catalysed by pyridoxamine 5'-phosphate oxidase: Fleli_3419.
O-Phospho-4-hydroxy-L-threonine => 4-Hydroxy-L-threonine. O-Phospho-4-hydroxy-L-threonine + H2O <=> 4-Hydroxy-L-threonine + Orthophosphate (R05086, EC 4.2.3.1). Catalysed by threonine synthase: Fleli_0739, Fleli_1633.
Pyridoxine <=> Pyridoxal. Pyridoxine + Oxygen <=> Pyridoxal + Hydrogen peroxide (R01711, EC 1.4.3.5). Catalysed by pyridoxamine 5'-phosphate oxidase: Fleli_3419.
Pyridoxamine phosphate => Pyridoxal phosphate. Pyridoxamine phosphate + H2O + Oxygen <=> Pyridoxal phosphate + Ammonia + Hydrogen peroxide (R00277, EC 1.4.3.5). Catalysed by pyridoxamine 5'-phosphate oxidase: Fleli_3419.
Pyridoxamine <=> Pyridoxal. Pyridoxamine + H2O + Oxygen <=> Pyridoxal + Ammonia + Hydrogen peroxide (R01710, EC 1.4.3.5). Catalysed by pyridoxamine 5'-phosphate oxidase: Fleli_3419.

## Compounds on the reference map, across all species
Pyridoxal phosphate; L-Glutamine; D-Ribose 5-phosphate; D-Glyceraldehyde 3-phosphate; Succinate semialdehyde; Pyridoxal; Glycolaldehyde; D-Erythrose 4-phosphate; Pyridoxine; Pyridoxamine; Pyridoxine phosphate; Pyridoxamine phosphate; 4-Pyridoxate; 4-Pyridoxolactone; 2-(Acetamidomethylene)succinate; 3-Hydroxy-2-methylpyridine-5-carboxylate; 4-Phospho-D-erythronate; 2-(Hydroxymethyl)-4-oxobutanoate; 3-Hydroxy-2-methylpyridine-4,5-dicarboxylate; 2-(Hydroxymethyl)-3-(acetamidomethylene)succinate; 3-Hydroxy-4-hydroxymethyl-2-methylpyridine-5-carboxylate; 2-Methyl-3-hydroxy-5-formylpyridine-4-carboxylate; Isopyridoxal; 5-Pyridoxolactone; 2-Oxo-3-hydroxy-4-phosphobutanoate; O-Phospho-4-hydroxy-L-threonine; 4-Hydroxy-L-threonine; 2-Amino-3-oxo-4-phosphonooxybutyrate; 3-Amino-2-oxopropyl phosphate

This pathway is Vitamin B6 metabolism - Bernardetia litoralis.
KEGG pathway fli00750
Class: Metabolism > Metabolism of cofactors and vitamins

## Related pathways
Glycolysis / Gluconeogenesis; Pentose phosphate pathway; Glyoxylate and dicarboxylate metabolism; Butanoate metabolism; Thiamine metabolism
